Molybdopterin biosynthesis in Labrys okinawensis

Class: Cofactor biosynthesis. Proteins placed by automatic annotation (unreviewed entries).

Member: molybdopterin synthase (EC 2.8.1.12). Genes: C5L14_11990 (A0A2S9QDB4)
  2 [molybdopterin-synthase sulfur-carrier protein]-C-terminal-Gly-aminoethanethioate + cyclic pyranopterin phosphate + H2O = molybdopterin + 2 [molybdopterin-synthase sulfur-carrier protein]-C-terminal Gly-Gly + 2 H(+) [RHEA:26333]
Member: molybdopterin molybdotransferase (EC 2.10.1.1). Genes: C5L14_24380 (A0A2S9Q6W1)
  adenylyl-molybdopterin + molybdate = Mo-molybdopterin + AMP + H(+) [RHEA:35047]
Member: GTP 3',8-cyclase (EC 4.1.99.22). Genes: moaA (C5L14_09870, A0A2S9QFP5)
  GTP + AH2 + S-adenosyl-L-methionine = (8S)-3',8-cyclo-7,8-dihydroguanosine 5'-triphosphate + 5'-deoxyadenosine + L-methionine + A + H(+) [RHEA:49576]
Member: cyclic pyranopterin monophosphate synthase (EC 4.6.1.17). Genes: moaC (C5L14_24375, A0A2S9Q6U8)
  (8S)-3',8-cyclo-7,8-dihydroguanosine 5'-triphosphate = cyclic pyranopterin phosphate + diphosphate [RHEA:49580]
